Serotonin and anxiety
Organism: Pan troglodytes. WikiPathways WP3947.
This pathway was inferred from Mus musculus pathway "Serotonin and anxiety", WP2141 revision 89967, with a 80.0% conversion rate.
Classified as: anxiety disorder; altered calcineurin signaling pathway; serotonin signaling pathway; calcium/calmodulin dependent kinase 1 signaling pathway; serotonergic neuron; calcium/calmodulin dependent kinase signaling pathway

Benekareddy et al observed the phenomenon that rats who were maternally separated show increased levels of induced anxiety-related behaviour during adulthood. Type 2 serotonin receptors have been implicated in anxiety related behaviour and may be suitable targets for reducing anxiety response. Benekareddy et al report that treatment with ketanserin (a serotonergic antagonist) during postnatal life blocked the long-lasting effects of maternal separation on anxiety behavior in the open field test and the elevated plus maze. Immediate Early Genes such as Arc have been found to be significantly affected in expression (Benekareddy et al). The downstream and upstream gene products of Arc were partly elucidated and presented in a pathway.

Proteins on this pathway have targeted assays available via the CPTAC Assay Portal.

Note that part of this pathway is based on results obtained from research done in rattus norvegicus.

How the pathway is wired (the order is not curated; it follows the arrows of the diagram):
1. GRM1 leads to Ca²⁺ (dashed line)
2. Ca²⁺ leads to GRM1:EEF2K complex
3. GRM1:EEF2K complex leads to GRM1 (dashed line)
4. GRM1:EEF2K complex leads to EEF2K (dashed line)
5. GRM1 inhibits FMR1 [nucleus]
6. FMR1 [nucleus] inhibits ARC [nucleus]
7. ARC [nucleus] leads to ARC
8. ARC leads to ARC (dashed line)
9. ARC leads to PPP3CA
10. PPP3CA leads to TRPV1
11. PPP3CA inhibits ARC
12. TRPV1 stimulates Anxiety
13. eEF2 leads to eEF2-P (catalysed by EEF2K)
14. eEF2-P leads to eEF2-P [nucleus] (dashed line)
15. eEF2-P [nucleus] stimulates ARC [nucleus]
16. (HTR2C, HTR2A) leads to FOS
17. (HTR2C, HTR2A) leads to ARC
18. (HTR2C, HTR2A) leads to CRH
19. CRH leads to POMC
20. Ketanserin inhibits HTR2C
21. Ketanserin inhibits HTR2A
22. Ketanserin inhibits ADRA1A (PMID 2459516)
23. Ketanserin inhibits HTR1A
24. HTR1A leads to CRH
25. E-box [nucleus] -> ARC [nucleus] (transcription/translation)
26. DOC leads to THDOC (catalysed by POMC)
27. THDOC stimulates Chronic stress
28. THDOC leads to GABRA1
29. Ca²⁺ leads to ARC (dashed line)
30. ARC leads to Ca²⁺ (dashed line)

Also drawn, without a connecting line: PRKCB; PLEK; PLCD4

Members (19): PLCD4, PLEK, POMC, GRM1, TRPV1, PRKCB, CAMK2B, FMR1, EEF2K, EEF2, CRH, PPP3CA, GABRA1, ARC, HTR2C, FOS, HTR1A, ADRA1A, HTR2A

Compounds: THDOC (PubChem-compound 91475), Ketanserin (PubChem-compound 3822), Ca²⁺ (CHEBI:29108), DOC (PubChem-compound 6166)

Diagram labels: Serotonergic neuron; Dissociation; De novo synthesis; Nucleus; Miscellaneous genes possibly involved; Positive allosteric modulation
Notes on components:
- GRM1: G-protein-coupled phosphatidylinositol-calcium second messenger system
- PRKCB: Protein kinase C
- EEF2K: "eEF2K" originally
- GABRA1: GABA a receptor
- EEF2K: Phosphorylates eEF2. "eEF2K" originally
- ARC: Calcium ion channel
Literature for components:
- PLCD4: PMID 21959103
- Ketanserin: PMID 21959103
- Ca²⁺: PMID 19005037
- TRPV1: PMID 22260796
- PPP3CA: PMID 15546853, 22260796
- Anxiety: PMID 22260796
- ARC: PMID 15546853
- HTR1A: PMID 2459516
- ARC: PMID 21959103, 15546853
- ARC: PMID 19005037
- Chronic stress: PMID 16325348
References:
- Jensen T et al. (2012) Calcineurin is required for TRPV1-induced long-term depression of hippocampal interneurons. Neurosci Lett. PMID 22260796
- Shuttleworth TJ et al. (2004) ARC channels: a novel pathway for receptor-activated calcium entry. Physiology (Bethesda). PMID 15546853
- Reddy DS (2006) Physiological role of adrenal deoxycorticosterone-derived neuroactive steroids in stress-sensitive conditions. Neuroscience. PMID 16325348
- Benekareddy M et al. (2011) Postnatal serotonin type 2 receptor blockade prevents the emergence of anxiety behavior, dysregulated stress-induced immediate early gene responses, and specific transcriptional changes that arise following early life stress. Biol Psychiatry. PMID 21959103
- Bramham CR et al. (2008) The immediate early gene arc/arg3.1: regulation, mechanisms, and function. J Neurosci. PMID 19005037
- van der Starre PJ et al. (1988) The alpha-adrenergic receptor blocking effect of ketanserin and the interaction between alpha-adrenergic and S2-serotonergic receptor blockade. J Cardiovasc Pharmacol. PMID 2459516